# Sulfur metabolism - Eubacterium ventriosum
KEGG pathway evn00920
Organism: Eubacterium ventriosum (Prokaryotes > Bacteria > Clostridia > Eubacterium)
The steps and any description are KEGG's general ones. This genome's genes are matched to them by orthology.
Class: Metabolism > Energy metabolism

Sulfur is an essential element for life and the metabolism of organic sulfur compounds plays an important role in the global sulfur cycle. Sulfur occurs in various oxidation states ranging from +6 in sulfate to -2 in sulfide (H2S). Sulfate reduction can occur in both an energy consuming assimilatory pathway and an energy producing dissimilatory pathway. The assimilatory pathway, which is found in a wide range of organisms, produces reduced sulfur compounds for the biosynthesis of S-containing amino acids and does not lead to direct excretion of sulfide. In the dissimilatory pathway, which is restricted to obligatory anaerobic bacterial and archaeal lineages, sulfate (or sulfur) is the terminal electron acceptor of the respiratory chain producing large quantities of inorganic sulfide. Both pathways start from the activation of sulfate by reaction with ATP to form adenylyl sulfate (APS). In the assimilatory pathway APS is converted to 3'-phosphoadenylyl sulfate (PAPS) and then reduced to sulfite, and sulfite is further reduced to sulfide by the assimilatory sulfite reductase. In the dissimilatory pathway APS is directly reduced to sulfite, and sulfite is further reduced to sulfide by the dissimilatory sulfite reductase. The capacity for oxidation of sulfur is quite widespread among bacteria and archaea, comprising phototrophs and chemolithoautotrophs. The SOX (sulfur-oxidation) system is a well-known sulfur oxidation pathway and is found in both photosynthetic and non-photosynthetic sulfur-oxidizing bacteria. Green sulfur bacteria and purple sulfur bacteria carry out anoxygenic photosynthesis with reduced sulfur compounds such as sulfide and elemental sulfur, as well as thiosulfate (in some species with the SOX system), as the electron donor for photoautotrophic growth. In some chemolithoautotrophic sulfur oxidizers (such as Thiobacillus denitrificans), it has been suggested that dissimilatory sulfur reduction enzymes operate in the reverse direction, forming a sulfur oxidation pathway from sulfite to APS and then to sulfate.

## Cysteine biosynthesis, serine => cysteine (module M00021, complete in this genome)
1. L-Serine => O-Acetyl-L-serine. L-Serine + Acetyl-CoA <=> O-Acetyl-L-serine + CoA (R00586, EC 2.3.1.30). Catalysed by serine O-acetyltransferase: cysE (NQ558_10150).
2. O-Acetyl-L-serine + Hydrogen sulfide => L-Cysteine. O-Acetyl-L-serine + Hydrogen sulfide <=> L-Cysteine + Acetate (R00897, EC 2.5.1.47). Catalysed by cysteine synthase: cysK (NQ558_06530).

## Further reactions
* 3'-Phosphoadenylyl sulfate => Sulfite. Thioredoxin + 3'-Phosphoadenylyl sulfate <=> Thioredoxin disulfide + Sulfite + Adenosine 3',5'-bisphosphate (R02021, EC 1.8.4.8). Catalysed by phosphoadenosine phosphosulfate reductase: NQ558_00195.
* L-Homoserine => O-Succinyl-L-homoserine. Succinyl-CoA + L-Homoserine <=> CoA + O-Succinyl-L-homoserine (R01777, EC 2.3.1.46). Catalysed by homoserine O-succinyltransferase/O-acetyltransferase: metA (NQ558_05270).

## Other genes on the map
* NQ558_05155: ABC transporter ATP-binding protein [K15555; EC 7.6.2.14]

## Modules complete in this genome
* Cysteine biosynthesis, serine => cysteine (M00021)
